Proline degradation in Belliella baltica DSM 15883

Genome GCF_000265405.1 (Bacteroidota); 2 of 2 orthologous groups present.

- AdhE, Succinate-semialdehyde dehydrogenase (COG1012; EC 1.2.1.16): BELBA_RS00345 (WP_041779160.1, 508 aa), BELBA_RS01790 (WP_014771042.1, 544 aa), BELBA_RS06815 (WP_014772002.1, 474 aa), BELBA_RS17225 (WP_014773955.1, 466 aa), BELBA_RS18860 (WP_014774271.1, 514 aa)
- PutA, Proline dehydrogenase (COG0506; EC 1.5.5.2): BELBA_RS11145 (WP_041779327.1, 395 aa)
